Nucleotide Salvage Pathway in Nakamurella multipartita DSM 44233
Subsystem of EMBL GEMs Nakamurella multipartita DSM 44233, a genome-scale metabolic model of Nakamurella multipartita DSM 44233. It holds 87 reactions and 69 genes.
The model file names no subsystems; reactions are grouped by the subsystem or pathway that their identifiers have in BiGG, VMH, KEGG or MetaCyc, so a group may be only a fragment of its pathway.

- Adenosine + H+ + H2O -> Inosine + Ammonium in the cytosol. Adenosine deaminase (EC 3.5.4.4), encoded by WP_015746630.1 or WP_015749701.1.
- H2O + Inosine -> Hypoxanthine + D-Ribose in the cytosol. Inosine hydrolase (EC 3.2.2.8), encoded by WP_041370004.1.
- H2O + Hypoxanthine + NAD+ -> H+ + NADH + Xanthine in the cytosol. Hypoxanthine dehydrogenase (EC 1.17.1.4), encoded by WP_015749839.1 or (WP_012814163.1 and WP_012814164.1).
- Phosphate + Xanthosine <-> Alpha-D-Ribose 1-phosphate + Xanthine in the cytosol. Purine-nucleoside phosphorylase (Xanthosine) (EC 2.4.2.1), encoded by WP_015746663.1.
- Adenosine + Phosphate <-> Adenine + Alpha-D-Ribose 1-phosphate in the cytosol. Purine-nucleoside phosphorylase (Adenosine) (EC 2.4.2.1), encoded by WP_015746663.1.
- Adenine + H+ + H2O -> Hypoxanthine + Ammonium in the cytosol. Adenine deaminase (EC 3.5.4.2), encoded by WP_015748050.1.
- Hypoxanthine + 5-Phospho-alpha-D-ribose 1-diphosphate -> IMP + Diphosphate in the cytosol. Hypoxanthine phosphoribosyltransferase (Hypoxanthine) (EC 2.4.2.8), encoded by WP_015746174.1.
- Inosine + Phosphate <-> Hypoxanthine + Alpha-D-Ribose 1-phosphate in the cytosol. Purine-nucleoside phosphorylase (Inosine) (EC 2.4.2.15), encoded by WP_015746663.1.
- Deoxyinosine + Phosphate <-> 2-Deoxy-D-ribose 1-phosphate + Hypoxanthine in the cytosol. Purine-nucleoside phosphorylase (Deoxyinosine) (EC 2.4.2.4), encoded by WP_015746663.1.
- Deoxyadenosine + Phosphate <-> 2-Deoxy-D-ribose 1-phosphate + Adenine in the cytosol. Purine-nucleoside phosphorylase (Deoxyadenosine) (EC 2.4.2.1), encoded by WP_015746663.1.
- Deoxyguanosine + Phosphate <-> 2-Deoxy-D-ribose 1-phosphate + Guanine in the cytosol. Purine-nucleoside phosphorylase (Deoxyguanosine) (EC 2.4.2.4), encoded by WP_015746663.1.
- Phosphate + Thymidine <-> 2-Deoxy-D-ribose 1-phosphate + Thymine in the cytosol. Thymidine phosphorylase (EC 2.4.2.4), encoded by WP_015746629.1.
- Guanine + H+ + H2O -> Ammonium + Xanthine in the cytosol. Guanine deaminase (EC 3.5.4.3), encoded by WP_015745843.1 or WP_015746479.1 or WP_015748419.1.
- H2O + NAD+ + Xanthine -> H+ + NADH + Urate in the cytosol. Xanthine dehydrogenase (EC 1.17.1.4), encoded by WP_015749839.1 or (WP_012814163.1 and WP_012814164.1).
- Guanosine + Phosphate <-> Guanine + Alpha-D-Ribose 1-phosphate in the cytosol. Purine-nucleoside phosphorylase (Guanosine) (EC 2.4.2.15), encoded by WP_015746663.1.
- Adenine + 5-Phospho-alpha-D-ribose 1-diphosphate -> AMP + Diphosphate in the cytosol. Adenine phosphoribosyltransferase (EC 2.4.2.8), encoded by WP_015748583.1.
- AMP + ATP <-> 2 ADP in the cytosol. Adenylate kinase (EC 2.7.4.3), encoded by WP_015746469.1.
- AMP + GTP <-> ADP + GDP in the cytosol. Adentylate kinase (GTP) (EC 2.7.4.4), encoded by WP_015746469.1.
- ATP -> CAMP + Diphosphate in the cytosol. Adenylate cyclase (EC 4.6.1.1), encoded by WP_041368739.1.
- CAMP + H2O -> AMP + H+ in the cytosol. 3',5'-cyclic-nucleotide phosphodiesterase (EC 3.1.4.53), encoded by WP_015746330.1 or WP_015748487.1.
- Adenosine + ATP -> ADP + AMP + H+ in the cytosol. Adenosine kinase (EC 2.7.1.74), encoded by WP_015746469.1 or WP_015748455.1.
- ADPribose + H2O -> AMP + 2 H+ + Alpha-D-Ribose 5-phosphate in the cytosol. ADPribose diphosphatase (EC 3.6.1.13), encoded by WP_015745810.1 or WP_015745962.1 or WP_015746015.1 or WP_015748368.1 or WP_015749133.1 or WP_015749178.1 or WP_086008644.1.
- 2 ATP + H+ -> P1,P4-Bis(5'-adenosyl) tetraphosphate + Diphosphate in the cytosol. Ap4A synthetase (EC 2.7.7), encoded by WP_052307812.1.
- P1,P4-Bis(5'-adenosyl) tetraphosphate + H2O -> 2 ADP + 2 H+ in the cytosol. Ap4A hydrolase (EC 3.6.1.41), encoded by WP_015748634.1.
- ATP + H+ + H2O -> ITP + Ammonium in the cytosol. ATP amine hydrolysis (spontaneous) (EC 3.5.4.18), spontaneous (no gene).
- AMP + ITP <-> ADP + IDP in the cytosol. Adentylate kinase (ITP), encoded by WP_015746469.1.
- H2O + ITP -> H+ + IDP + Phosphate in the cytosol. Nucleoside-triphosphatase (ITP) (EC 3.6.1.5), encoded by WP_015746692.1.
- H2O + ITP -> H+ + IMP + Diphosphate in the cytosol. Nucleoside triphosphate pyrophosphorylase (itp) (EC 3.6.1.8), encoded by WP_015746995.1 or WP_083786063.1.
- Cytosine + H+ + H2O -> Ammonium + Uracil in the cytosol. Cytosine deaminase (EC 3.5.4.1), encoded by WP_015745869.1 or WP_015746743.1.
- 5-Phospho-alpha-D-ribose 1-diphosphate + Uracil -> Diphosphate + UMP in the cytosol. Uracil phosphoribosyltransferase (EC 2.4.2.9), encoded by WP_015746660.1 or WP_015749393.1.
- H2O + UMP -> Phosphate + Uridine in the cytosol. 5'-nucleotidase (UMP) (EC 3.1.3.5), encoded by WP_083785752.1.
- ATP + Uridine -> ADP + H+ + UMP in the cytosol. Uridine kinase  ATPUridine (EC 2.7.1.48), encoded by WP_015749911.1.
- ATP + UMP <-> ADP + UDP in the cytosol. UMP kinase (EC 2.7.4.4), encoded by WP_015747580.1 or WP_015748312.1 or WP_015749168.1.
- GTP + Uridine -> GDP + H+ + UMP in the cytosol. Uridine kinase (GTP:Uridine) (EC 2.7.1.48), encoded by WP_015749911.1.
- Cytidine + H+ + H2O -> Ammonium + Uridine in the cytosol. Cytidine deaminase (EC 3.5.4.5), encoded by WP_015746627.1.
- ATP + Cytidine -> ADP + CMP + H+ in the cytosol. ATP:cytidine 5'-phosphotransferase (EC 2.7.1.48), encoded by WP_015749911.1.
- Cytidine + GTP -> CMP + GDP + H+ in the cytosol. Cytidine kinase (GTP) (EC 2.7.1.48), encoded by WP_015749911.1.
- ATP + CMP <-> ADP + CDP in the cytosol. Cytidylate kinase (CMP) (EC 2.7.4.25), encoded by WP_015747580.1 or WP_015749168.1.
- ATP + CDP <-> ADP + CTP in the cytosol. Nucleoside-diphosphate kinase (ATP:CDP) (EC 2.7.4.6), encoded by WP_015746803.1.
- CTP + H2O -> CDP + H+ + Phosphate in the cytosol. Nucleoside-triphosphatase (CTP) (EC 3.6.1.5), encoded by WP_015746692.1.
- CDP + Reduced thioredoxin -> DCDP + H2O + Oxidized thioredoxin in the cytosol. Ribonucleoside-diphosphate reductase (CDP) (EC 1.17.4.1), encoded by WP_015748758.1 or WP_015749094.1 or WP_015750465.1.
- ATP + DCMP <-> ADP + DCDP in the cytosol. Cytidylate kinase (dCMP) (EC 2.7.4.25), encoded by WP_015749168.1.
- ATP + DCDP <-> ADP + DCTP in the cytosol. Nucleoside-diphosphate kinase (ATP:dCDP) (EC 2.7.4.6), encoded by WP_015746803.1.
- DCTP + H+ + H2O -> DUTP + Ammonium in the cytosol. DCTP deaminase (EC 3.5.4.13), encoded by WP_015750338.1.
- DUTP + H2O -> DUMP + H+ + Diphosphate in the cytosol. DUTP diphosphatase (EC 3.6.1.23), encoded by WP_083786063.1.
- DUMP + H2O -> Deoxyuridine + Phosphate in the cytosol. 5'-nucleotidase (dUMP) (EC 3.1.3.89), encoded by WP_083785752.1.
- ATP + Deoxyuridine -> ADP + DUMP + H+ in the cytosol. Deoxyuridine kinase (ATP:Deoxyuridine) (EC 2.7.1.21), encoded by WP_083786029.1.
- DUMP + 5,10-Methylenetetrahydrofolate -> 7,8-Dihydrofolate + DTMP in the cytosol. Thymidylate synthase (EC 2.1.1.45), encoded by WP_015748036.1 or WP_041368750.1.
- ATP + DTMP <-> ADP + DTDP in the cytosol. DTMP kinase (EC 2.7.4.9), encoded by WP_015746070.1 or WP_015749365.1.
- ATP + DTDP <-> ADP + DTTP in the cytosol. Nucleoside-diphosphate kinase (ATP:dTDP) (EC 2.7.4.6), encoded by WP_015746803.1.
- DTTP + H2O -> DTMP + H+ + Diphosphate in the cytosol. Nucleoside triphosphate pyrophosphorylase (dttp) (EC 3.6.1.19), encoded by WP_083786063.1.
- DTMP + H2O -> Phosphate + Thymidine in the cytosol. 5'-nucleotidase (dTMP) (EC 3.1.3.89), encoded by WP_083785752.1.
- ATP + Thymidine -> ADP + DTMP + H+ in the cytosol. Thymidine kinase (ATP:thymidine) (EC 2.7.1.21), encoded by WP_083786029.1.
- ATP + DUMP <-> ADP + DUDP in the cytosol. Uridylate kinase (dUMP) (EC 2.7.4.9), encoded by WP_015746070.1.
- ATP + DUDP <-> ADP + DUTP in the cytosol. Nucleoside-diphosphate kinase (ATP:dUDP) (EC 2.7.4.6), encoded by WP_015746803.1.
- DCTP + H2O -> DCMP + H+ + Diphosphate in the cytosol. Nucleoside triphosphate pyrophosphorylase (dctp) (EC 3.6.1.65), encoded by WP_052308099.1 or WP_083786063.1 or WP_086008644.1.
- CTP + H2O -> CMP + H+ + Diphosphate in the cytosol. Nucleoside triphosphate pyrophosphorylase (ctp) (EC 3.6.1.8), encoded by WP_052308099.1 or WP_083786063.1 or WP_086008644.1.
- Deoxyadenosine + H+ + H2O -> Deoxyinosine + Ammonium in the cytosol. Deoxyadenosine deaminase (EC 3.5.4.4), encoded by WP_015749701.1.
- 2 GTP -> 2 Diphosphate + Cyclic diguanosine monophosphate in the cytosol. Diguanylate cyclase, encoded by WP_012814026.1 or WP_012814111.1 or WP_015746362.1 or WP_015750092.1 or WP_015750375.1 or WP_015750469.1 or WP_041371047.1 or WP_052308088.1 or WP_052308095.1 or WP_086008554.1.
- GTP + 2 H2O -> GMP + 2 H+ + 2 Phosphate in the cytosol. GTP diphosphohydrolase (EC 3.6.1.5), encoded by WP_015748574.1.
- ATP + GMP <-> ADP + GDP in the cytosol. Guanylate kinase (GMP:ATP) (EC 2.7.4.8), encoded by WP_015749276.1.
- GTP + H+ + H2O -> Ammonium + XTP in the cytosol. GTP amine hydrolysis (spontaneous), spontaneous (no gene).
- H2O + XTP -> H+ + Diphosphate + Xanthosine 5'-phosphate in the cytosol. Nucleoside triphosphate pyrophosphorylase (xtp) (EC 3.6.1.66), encoded by WP_015746995.1.
- GTP -> 3',5'-Cyclic GMP + Diphosphate in the cytosol. Guanylate cyclase (EC 4.6.1.2), encoded by WP_041368739.1.
- 3',5'-Cyclic GMP + H2O -> GMP + H+ in the cytosol. 3',5'-cyclic-nucleotide phosphodiesterase (EC 3.1.4.35), encoded by WP_015748487.1.
- H2O + 5-Phosphoguanylyl(3->5)guanosine -> 2 GMP + H+ in the cytosol. Linear diguanylate phosphodiesterase, no gene assigned.
- ATP + GDP <-> ADP + GTP in the cytosol. Nucleoside-diphosphate kinase (ATP:GDP) (EC 2.7.4.6), encoded by WP_015746803.1.
- ATP + UDP <-> ADP + UTP in the cytosol. Nucleoside-diphosphate kinase (ATP:UDP) (EC 2.7.4.6), encoded by WP_015746803.1.
- H2O + UTP -> H+ + Diphosphate + UMP in the cytosol. Nucleoside triphosphate pyrophosphorylase (utp) (EC 3.6.1.8), encoded by WP_083786063.1.
- ATP + H+ + Nicotinate D-ribonucleotide <-> Deamino-NAD+ + Diphosphate in the cytosol. Nicotinate-nucleotide adenylyltransferase (EC 2.7.7.18), encoded by WP_015746578.1 or WP_015746813.1.
- H2O + UMP -> Phosphate + Uridine in the periplasm. 5'-nucleotidase (UMP) (EC 3.1.3.5), encoded by WP_086008595.1.
- GTP + H2O -> GDP + H+ + Phosphate in the cytosol. Nucleoside-triphosphatase (GTP) (EC 3.6.5.6), encoded by WP_015746692.1.
- GTP + H2O -> GMP + H+ + Diphosphate in the cytosol. Nucleoside triphosphate pyrophosphorylase (gtp) (EC 3.6.1.8), encoded by WP_083786063.1.
- ATP + H2O -> AMP + H+ + Diphosphate in the cytosol. Nucleoside triphosphate pyrophosphorylase (atp) (EC 3.6.1.8), encoded by WP_083786063.1.
- GTP + H2O -> Guanosine + Inorganic triphosphate in the cytosol. Nucleoside triphosphate tripolyhydrolase, encoded by WP_015747221.1.
- ADP + Reduced thioredoxin -> DADP + H2O + Oxidized thioredoxin in the cytosol. Ribonucleoside-diphosphate reductase (ADP) (EC 1.17.4.1), encoded by WP_015748758.1 or WP_015749094.1 or WP_015750465.1.
- ATP + DAMP <-> ADP + DADP in the cytosol. Deoxyadenylate kinase (EC 2.7.4.3), encoded by WP_015746469.1 or WP_052308260.1.
- ATP + DADP <-> ADP + DATP in the cytosol. Nucleoside-diphosphate kinase (ATP:dADP) (EC 2.7.4.6), encoded by WP_015746803.1.
- DATP + H2O -> DAMP + H+ + Diphosphate in the cytosol. Nucleoside triphosphate pyrophosphorylase (datp) (EC 3.6.1.19), encoded by WP_083786063.1.
- GDP + Reduced thioredoxin -> DGDP + H2O + Oxidized thioredoxin in the cytosol. Ribonucleoside-diphosphate reductase (GDP) (EC 1.17.4.1), encoded by WP_015748758.1 or WP_015749094.1 or WP_015750465.1.
- ATP + DGMP <-> ADP + DGDP in the cytosol. Deoxyguanylate kinase (dGMP:ATP) (EC 2.7.4.8), encoded by WP_015749276.1.
- ATP + DGDP <-> ADP + DGTP in the cytosol. Nucleoside-diphosphate kinase (ATP:dGDP) (EC 2.7.4.6), encoded by WP_015746803.1.
- DGTP + H2O -> DGMP + H+ + Diphosphate in the cytosol. Nucleoside triphosphate pyrophosphorylase (dgtp) (EC 3.6.1.19), encoded by WP_083786063.1.
- DGTP + H2O -> Deoxyguanosine + Inorganic triphosphate in the cytosol. Nucleoside triphosphate tripolyhydrolase (EC 3.1.5.1), encoded by WP_015747221.1.
- Reduced thioredoxin + UDP -> DUDP + H2O + Oxidized thioredoxin in the cytosol. Ribonucleoside-diphosphate reductase (UDP) (EC 1.17.4.1), encoded by WP_015748758.1 or WP_015749094.1 or WP_015750465.1.
- GTP + Flavodoxin (reduced) - obsolete -> DGTP + H2O + Flavodoxin (oxidized) - obsolete in the cytosol. Ribonucleoside-triphosphate reductase (GTP) (flavodoxin), no gene assigned.
- H2O + Xanthosine -> D-Ribose + Xanthine in the cytosol. Xanthosine hydrolase (EC 3.2.2.1), encoded by WP_041370004.1.